# Biotin metabolism - Nannochloropsis gaditana
KEGG pathway ngd00780
Organism: Nannochloropsis gaditana (Eukaryotes > Protists > Stramenopiles > Eustigmatophytes)
Genes are placed on KEGG's reference pathway by orthology. The organism may not use every step.
Class: Metabolism > Metabolism of cofactors and vitamins

Biotin (vitamin H or vitamin B7) is the essential cofactor of biotin-dependent carboxylases, such as pyruvate carboxylase and acetyl-CoA carboxylase. Mammals cannot synthesize biotin, while in bacteria, fungi, and plants it is synthesized from pimelate thioester through different pathways. In E. coli and many organisms, pimelate thioester is derived from malonyl-ACP. The pathway starts with the methylation to malonyl-ACP methyl ester, followed by the fatty acid chain elongation cycle to form pimeloyl-ACP methyl ester, which is then demethylated to form pimeloyl-ACP. Pimeloyl-ACP is converted to biotin through the final four steps in the biotin bicyclic ring assembly, which are conserved among biotin-producing organisms. In B. subtilis, biotin is derived from pimeloyl-ACP formed by oxidative cleavage of long-chain acyl-ACPs. Some bacteria synthesize biotin from pimeloyl-CoA derived from pimelate. Biotin is covalently attached to biotin-dependent carboxylase by biotin protein ligase, also known as holocarboxylase synthase in mammals, to form an active holocarboxylase. After degradation of the biotinylated carboxylase into biocytin, it is further degraded by biotinidase to release free biotin, which is recycled in holocarboxylase synthesis. Biotin is catabolized by beta-oxidation of the valeric acid side chain or oxidation of sulfur in the heterocyclic ring.

## Reactions
* 3-Hydroxyglutaryl-[acp] methyl ester => Enoylglutaryl-[acp] methyl ester. 3-Hydroxyglutaryl-[acp] methyl ester <=> Enoylglutaryl-[acp] methyl ester + H2O (R10117, EC 4.2.1.59). Catalysed by 3-hydroxyacyl-[acyl-carrier-protein] dehydratase: HADH (NGA_0048202).
* 3-Hydroxypimeloyl-[acp] methyl ester => Enoylpimeloyl-[acp] methyl ester. 3-Hydroxypimeloyl-[acp] methyl ester <=> Enoylpimeloyl-[acp] methyl ester + H2O (R10121, EC 4.2.1.59). Catalysed by 3-hydroxyacyl-[acyl-carrier-protein] dehydratase: HADH.
